Organism: Roseimicrobium ORNL1, genome GCF_011044495.1 (Verrucomicrobiota); 5 of 8 orthologous groups of one pathway present.

- PdxB, 4-phosphoerythronate dehydrogenase (COG1052; EC 1.1.1.290): G5S37_RS06830 (WP_165202072.1, 328 aa), G5S37_RS12860 (WP_165204500.1, 317 aa), G5S37_RS23865 (WP_165207359.1, 329 aa), G5S37_RS28615 (WP_165209261.1, 315 aa)
  4-phospho-D-erythronate + NAD(+) = (R)-3-hydroxy-2-oxo-4-phosphooxybutanoate + NADH + H(+)
- dxs, Deoxyxylulose-5-phosphate synthase (COG1154; EC 2.2.1.7): G5S37_RS00795 (WP_165199774.1, 628 aa)
  D-glyceraldehyde 3-phosphate + pyruvate + H(+) = 1-deoxy-D-xylulose 5-phosphate + CO2
- pdxA, 4-hydroxy-L-threonine phosphate dehydrogenase PdxA (COG1995; EC 1.1.1.262): G5S37_RS04810 (WP_206026308.1, 335 aa)
  4-(phosphooxy)-L-threonine + NAD(+) = 3-amino-2-oxopropyl phosphate + CO2 + NADH
- pdxJ, Pyridoxine 5'-phosphate synthase PdxJ (COG0854; EC 2.6.99.2): G5S37_RS06285 (WP_165201876.1, 247 aa)
  3-amino-2-oxopropyl phosphate + 1-deoxy-D-xylulose 5-phosphate = pyridoxine 5'-phosphate + phosphate + 2 H2O + H(+)
- pdxH, Pyridoxine/pyridoxamine 5'-phosphate oxidase (COG0259; EC 1.4.3.5): G5S37_RS07025 (WP_165202148.1, 225 aa)
  (1) pyridoxamine 5'-phosphate + O2 + H2O = pyridoxal 5'-phosphate + H2O2 + NH4(+). (2) pyridoxine 5'-phosphate + O2 = pyridoxal 5'-phosphate + H2O2
Not found in this genome: pdxK (COG2240), SNZ1 (COG0214), SNZ2 (COG0311)

Pathway or system: Pyridoxal phosphate biosynthesis.
